Oxidative Phosphorylation in Actinoplanes utahensis NRRL 12052
Subsystem of EMBL GEMs Actinoplanes utahensis NRRL 12052, a genome-scale metabolic model of Actinoplanes utahensis NRRL 12052. It holds 18 reactions and 32 genes.
The model file names no subsystems; reactions are grouped by the subsystem or pathway that their identifiers have in BiGG, VMH, KEGG or MetaCyc, so a group may be only a fragment of its pathway.

- ATP [cytosol] + H2O [cytosol] + Calcium [extracellular space] -> ADP [cytosol] + Calcium [cytosol] + H+ [cytosol] + Phosphate [cytosol]. Calcium transport via ABC system (EC 3.6.3.8), encoded by WP_043532060.1.
- Ubiquinone-8 [cytosol] + D-Glucose [extracellular space] + H2O [extracellular space] -> Ubiquinol-8 [cytosol] + D-Gluconate [extracellular space] + H+ [extracellular space]. Glucose dehydrogenase (ubiquinone-8 as acceptor), encoded by WP_052164064.1.
- Ubiquinone-8 [cytosol] + D-Glucose [periplasm] + H2O [periplasm] -> Ubiquinol-8 [cytosol] + D-Gluconate [periplasm] + H+ [periplasm]. Glucose dehydrogenase (ubiquinone-8 as acceptor) (periplasm), encoded by WP_043524557.1 or WP_043524926.1 or WP_052164006.1 or WP_052164064.1.
- L-Lactate + Ubiquinone-8 -> Pyruvate + Ubiquinol-8 in the cytosol. L-Lactate dehydrogenase (ubiquinone) (EC 1.1.2.3), encoded by WP_043524305.1 or (WP_043523506.1 and WP_043523507.1 and WP_043523508.1).
- H2O + Pyruvate + Ubiquinone-8 -> Acetate + CO2 + Ubiquinol-8 in the cytosol. Pyruvate oxidase, encoded by WP_043525331.1.
- H+ + NADH + Ubiquinone-8 -> NAD+ + Ubiquinol-8 in the cytosol. NADH dehydrogenase (ubiquinone-8 ), encoded by WP_043521688.1.
- 2-Demethylmenaquinone 8 + H+ + NADH -> 2-Demethylmenaquinol 8 + NAD+ in the cytosol. NADH dehydrogenase (demethylmenaquinone-8 & 0 protons), encoded by WP_043521688.1.
- H+ + NADPH + Ubiquinone-8 -> NADP+ + Ubiquinol-8 in the cytosol. NADPH Quinone Reductase (Ubiquinone-8), encoded by WP_043522940.1 or WP_043533915.1.
- 2 H+ [cytosol] + Nitrate [cytosol] + Ubiquinol-8 [cytosol] -> H2O [cytosol] + Nitrite [cytosol] + Ubiquinone-8 [cytosol] + 2 H+ [extracellular space]. Nitrate reductase (Ubiquinol-8), encoded by WP_043524202.1 and WP_043524203.1 and WP_043524204.1 and WP_043524205.1.
- 5 H+ + 3 NADH + Nitrite -> 2 H2O + 3 NAD+ + Ammonium in the cytosol. Nitrite Reductase (NADH) (EC 1.7.1.4), encoded by WP_043522479.1 and WP_043522481.1.
- H+ + NADPH + Ubiquinone -> NADP+ + Ubiquinol in the cytosol. QRr, encoded by WP_043532893.1.
- H+ + NADPH + Oxidized thioredoxin -> NADP+ + Reduced thioredoxin in the cytosol. Thioredoxin reductase (NADPH) (EC 1.8.1.9), encoded by WP_043523036.1 or WP_043525224.1 or WP_043529263.1 or WP_043533297.1.
- 2 H+ [cytosol] + 2 Ferricytochrome c [cytosol] + Ubiquinol [cytosol] -> 2 H+ [extracellular space] + 2 Ferrocytochrome c C42H53FeN8O6S2 [cytosol] + Ubiquinone [cytosol]. CYO1a, encoded by WP_043523890.1 and WP_043523891.1 and WP_043523892.1.
- 0.5 O2 + 2 Ferrocytochrome c C42H53FeN8O6S2 -> H2O + 2 Ferricytochrome c in the cytosol. CYO1b, encoded by WP_043521940.1 and WP_043523893.1 and WP_052163463.1 and WP_083998422.1.
- L-Lactate + Menaquinone 8 -> Menaquinol 8 + Pyruvate in the cytosol. L-Lactate dehydrogenase (menaquinone) (EC 1.1.2.3), encoded by WP_043524305.1 or (WP_043523506.1 and WP_043523507.1 and WP_043523508.1).
- 2 H+ [cytosol] + Menaquinol 8 [cytosol] + Nitrate [cytosol] -> H2O [cytosol] + Menaquinone 8 [cytosol] + Nitrite [cytosol] + 2 H+ [extracellular space]. Nitrate reductase (Menaquinol-8), encoded by WP_043524202.1 and WP_043524203.1 and WP_043524204.1 and WP_043524205.1.
- H+ + Menaquinone 8 + NADH -> Menaquinol 8 + NAD+ in the cytosol. NADH dehydrogenase (menaquinone-8 & 0 protons), encoded by WP_043521688.1 or WP_043526380.1.
- H+ + Menaquinone 8 + NADPH -> Menaquinol 8 + NADP+ in the cytosol. NADPH Quinone Reductase (Menaquinone-8), encoded by WP_043526380.1.

Genes: WP_043532060.1, WP_043523890.1, WP_043523891.1, WP_043523892.1, WP_043521940.1, WP_043523893.1, WP_052163463.1, WP_083998422.1, WP_052164064.1, WP_043524557.1, WP_043524926.1, WP_052164006.1, WP_043524305.1, WP_043523506.1, WP_043523507.1, WP_043523508.1, WP_043521688.1, WP_043526380.1, WP_043522940.1, WP_043533915.1, WP_043524202.1, WP_043524203.1, WP_043524204.1, WP_043524205.1, WP_043522479.1, WP_043522481.1, WP_043525331.1, WP_043532893.1, WP_043523036.1, WP_043525224.1, WP_043529263.1, WP_043533297.1